One subsystem of Gut microbiome atlas model msp_0583, a genome-scale metabolic model of unclassified Fournierella (metagenomic species pangenome msp_0583): 19 reactions.
The model file names no subsystems; reactions are grouped by the subsystem or pathway that their identifiers have in BiGG, VMH, KEGG or MetaCyc, so a group may be only a fragment of its pathway.

reaction | equation | compartment | EC | gene rule | PMID
GTP:oxaloacetate carboxy-lyase (transphosphorylating) | Oxaloacetate + GTP + H+ -> CO2 + GDP + Phosphoenolpyruvate | cytosol | 4.1.1.32 | - | -
ATP:pyruvate O2-phosphotransferase | ADP + Phosphoenolpyruvate -> ATP + Pyruvate | cytosol | 2.7.1.40 | - | -
pyruvate:thiamin diphosphate acetaldehydetransferase | Pyruvate + TPP + H+ -> CO2 + 2-Hydroxyethyl-ThPP | cytosol | 1.2.4.1, 2.2.1.6, 4.1.1.1 | - | -
pyruvate:ferredoxin 2-oxidoreductase (CoA-acetylating) | CoA + Pyruvate + 2 Oxidizedferredoxin -> CO2 + Acetyl-CoA + 2 H+ + 2 Reducedferredoxin | cytosol | 1.2.7.1 | - | -
ITP:oxaloacetate carboxy-lyase (transphosphorylating) | Oxaloacetate + H+ + ITP -> CO2 + Phosphoenolpyruvate + IDP | cytosol | 4.1.1.32 | - | -
Ethanol:NAD+ oxidoreductase | NAD + Ethanol <-> NADH + H+ + Acetaldehyde | cytosol | 1.1.1.1, 1.1.1.71 | - | -
Acetaldehyde:NAD+ oxidoreductase | H2O + NAD + Acetaldehyde -> NADH + Acetate + 2 H+ | cytosol | 1.2.1.3, 1.2.1.5 | - | -
alpha-D-Glucose 1-phosphate 1,6-phosphomutase | Glucose-1-phosphate <-> D-glucose-6-phosphate | cytosol | 5.4.2.2, 5.4.2.5 | - | -
alpha-D-Glucose 6-phosphate ketol-isomerase | D-glucose-6-phosphate <-> beta-D-Glucose 6-phosphate | cytosol | 5.1.3.15, 5.3.1.9 | - | -
beta-D-Glucose 6-phosphate ketol-isomerase | beta-D-Glucose 6-phosphate <-> D-fructose-6-phosphate | cytosol | 5.3.1.9 | - | -
D-Glyceraldehyde-3-phosphate ketol-isomerase | Glyceraldehyde3-phosphate <-> Glycerone-phosphate | cytosol | 5.3.1.1 | - | -
D-Glyceraldehyde-3-phosphate:NAD+ oxidoreductase(phosphorylating) | NAD + Phosphate + Glyceraldehyde3-phosphate <-> NADH + 1,3-Bisphospho-D-glycerate | cytosol | 1.2.1.12, 1.2.1.13, 1.2.1.59 | - | -
ATP:3-phospho-D-glycerate 1-phosphotransferase | ADP + 1,3-Bisphospho-D-glycerate -> ATP + H+ + 3-Phosphoglycerate | cytosol | 2.7.2.3 | - | -
2-Phospho-D-glycerate 2,3-phosphomutase | 2-Phospho-D-glycerate <-> 3-Phosphoglycerate | cytosol | 5.4.2.1, 5.4.2.4 | - | -
alpha-D-Glucose 1-epimerase | D-Glucose <-> beta-D-Glucose | cytosol | 5.1.3.3 | - | -
ATP:D-glucose 6-phosphotransferase | ATP + beta-D-Glucose -> ADP + beta-D-Glucose 6-phosphate | cytosol | 2.7.1.1, 2.7.1.2 | - | -
Protein-N(pai)-phosphohistidine:sugar N(pai)-phosphotransferase | D-Glucose + H+ + Protein N-pros-phosphohistidine -> D-glucose-6-phosphate + Protein histidine | cytosol | 2.7.1.69 | - | -
Protein-N(pai)-phosphohistidine:sugar N(pai)-phosphotransferase | H+ + Salicin + Protein N-pros-phosphohistidine -> Salicin-6P + Protein histidine | cytosol | 2.7.1.69 | - | -
Protein-N(pai)-phosphohistidine:sugar N(pai)-phosphotransferase | H+ + Ursin + Protein N-pros-phosphohistidine -> Arbutin-6P + Protein histidine | cytosol | 2.7.1.69 | - | -

Subsystem: Glycolysis / Gluconeogenesis